Pathway: Peptidoglycan biosynthesis - Shewanella sp. FDAARGOS_354
KEGG pathway shf00550
Organism: Shewanella sp. FDAARGOS_354 (Prokaryotes > Bacteria > other Gammaproteobacteria > Shewanella)
Derived from the reference map by orthology, which does not show that the pathway is active here.
Class: Metabolism > Glycan biosynthesis and metabolism

Reactions
- UDP-N-acetyl-alpha-D-glucosamine => UDP-N-acetyl-3-(1-carboxyvinyl)-D-glucosamine. Phosphoenolpyruvate + UDP-N-acetyl-alpha-D-glucosamine <=> UDP-N-acetyl-3-(1-carboxyvinyl)-D-glucosamine + Orthophosphate (R00660, EC 2.5.1.7). Catalysed by UDP-N-acetylglucosamine 1-carboxyvinyltransferase: murA (CEQ32_19850).
- UDP-N-acetyl-3-(1-carboxyvinyl)-D-glucosamine => UDP-N-acetylmuramate. UDP-N-acetylmuramate + NAD+ <=> UDP-N-acetyl-3-(1-carboxyvinyl)-D-glucosamine + NADH + H+ (R03191, EC 1.3.1.98). Catalysed by UDP-N-acetylmuramate dehydrogenase: CEQ32_17155.
- UDP-N-acetylmuramate => UDP-N-acetylmuramoyl-L-alanine. ATP + UDP-N-acetylmuramate + L-Alanine <=> ADP + Orthophosphate + UDP-N-acetylmuramoyl-L-alanine (R03193, EC 6.3.2.8). Catalysed by UDP-N-acetylmuramate--alanine ligase: CEQ32_18680.
- UDP-N-acetylmuramoyl-L-alanine => UDP-N-acetylmuramoyl-L-alanyl-D-glutamate. ATP + UDP-N-acetylmuramoyl-L-alanine + D-Glutamate <=> ADP + Orthophosphate + UDP-N-acetylmuramoyl-L-alanyl-D-glutamate (R02783, EC 6.3.2.9). Catalysed by UDP-N-acetylmuramoylalanine--D-glutamate ligase: CEQ32_18665.
- UDP-N-acetylmuramoyl-L-alanyl-gamma-D-glutamyl-L-lysine + D-Alanyl-D-alanine => UDPMurNAc(oyl-L-Ala-D-gamma-Glu-L-Lys-D-Ala-D-Ala). ATP + UDP-N-acetylmuramoyl-L-alanyl-gamma-D-glutamyl-L-lysine + D-Alanyl-D-alanine <=> ADP + Orthophosphate + UDPMurNAc(oyl-L-Ala-D-gamma-Glu-L-Lys-D-Ala-D-Ala) (R04573, EC 6.3.2.10). Catalysed by UDP-N-acetylmuramoyl-tripeptide--D-alanyl-D-alanine ligase: CEQ32_18655.
- UDPMurNAc(oyl-L-Ala-D-gamma-Glu-L-Lys-D-Ala-D-Ala) + di-trans,poly-cis-Undecaprenyl phosphate => MurAc(oyl-L-Ala-D-gamma-Glu-L-Lys-D-Ala-D-Ala)-diphospho-undecaprenol. UDPMurNAc(oyl-L-Ala-D-gamma-Glu-L-Lys-D-Ala-D-Ala) + di-trans,poly-cis-Undecaprenyl phosphate <=> UMP + MurAc(oyl-L-Ala-D-gamma-Glu-L-Lys-D-Ala-D-Ala)-diphospho-undecaprenol (R05629, EC 2.7.8.13). Catalysed by phospho-N-acetylmuramoyl-pentapeptide-transferase: CEQ32_18660.
- MurAc(oyl-L-Ala-D-gamma-Glu-L-Lys-D-Ala-D-Ala)-diphospho-undecaprenol => Undecaprenyl-diphospho-N-acetylmuramoyl-(N-acetylglucosamine)-L-alanyl-gamma-D-glutamyl-L-lysyl-D-alanyl-D-alanine. MurAc(oyl-L-Ala-D-gamma-Glu-L-Lys-D-Ala-D-Ala)-diphospho-undecaprenol + UDP-N-acetyl-alpha-D-glucosamine <=> Undecaprenyl-diphospho-N-acetylmuramoyl-(N-acetylglucosamine)-L-alanyl-gamma-D-glutamyl-L-lysyl-D-alanyl-D-alanine + UDP (R05662, EC 2.4.1.227). Catalysed by UDP-N-acetylglucosamine--N-acetylmuramyl-(pentapeptide) pyrophosphoryl-undecaprenol N-acetylglucosamine transferase: murG (CEQ32_18675).
- UDP-N-acetylmuramoyl-L-alanyl-D-glutamate => UDP-N-acetylmuramoyl-L-alanyl-gamma-D-glutamyl-meso-2,6-diaminopimelate. ATP + UDP-N-acetylmuramoyl-L-alanyl-D-glutamate + meso-2,6-Diaminoheptanedioate <=> ADP + Orthophosphate + UDP-N-acetylmuramoyl-L-alanyl-gamma-D-glutamyl-meso-2,6-diaminopimelate (R02788, EC 6.3.2.13). Catalysed by UDP-N-acetylmuramoyl-L-alanyl-D-glutamate--2,6-diaminopimelate ligase: CEQ32_18650.
- UDP-N-acetylmuramoyl-L-alanyl-gamma-D-glutamyl-meso-2,6-diaminopimelate + D-Alanyl-D-alanine => UDP-N-acetylmuramoyl-L-alanyl-D-glutamyl-6-carboxy-L-lysyl-D-alanyl-D-alanine. ATP + UDP-N-acetylmuramoyl-L-alanyl-gamma-D-glutamyl-meso-2,6-diaminopimelate + D-Alanyl-D-alanine <=> ADP + Orthophosphate + UDP-N-acetylmuramoyl-L-alanyl-D-glutamyl-6-carboxy-L-lysyl-D-alanyl-D-alanine (R04617, EC 6.3.2.10). Catalysed by UDP-N-acetylmuramoyl-tripeptide--D-alanyl-D-alanine ligase: CEQ32_18655.
- UDP-N-acetylmuramoyl-L-alanyl-D-glutamyl-6-carboxy-L-lysyl-D-alanyl-D-alanine + di-trans,poly-cis-Undecaprenyl phosphate => Undecaprenyl-diphospho-N-acetylmuramoyl-L-alanyl-D-glutamyl-meso-2,6-diaminopimeloyl-D-alanyl-D-alanine. UDP-N-acetylmuramoyl-L-alanyl-D-glutamyl-6-carboxy-L-lysyl-D-alanyl-D-alanine + di-trans,poly-cis-Undecaprenyl phosphate <=> UMP + Undecaprenyl-diphospho-N-acetylmuramoyl-L-alanyl-D-glutamyl-meso-2,6-diaminopimeloyl-D-alanyl-D-alanine (R05630, EC 2.7.8.13). Catalysed by phospho-N-acetylmuramoyl-pentapeptide-transferase: CEQ32_18660.
- Undecaprenyl-diphospho-N-acetylmuramoyl-L-alanyl-D-glutamyl-meso-2,6-diaminopimeloyl-D-alanyl-D-alanine => Undecaprenyl-diphospho-N-acetylmuramoyl-(N-acetylglucosamine)-L-alanyl-D-glutamyl-meso-2,6-diaminopimeloyl-D-alanyl-D-alanine. Undecaprenyl-diphospho-N-acetylmuramoyl-L-alanyl-D-glutamyl-meso-2,6-diaminopimeloyl-D-alanyl-D-alanine + UDP-N-acetyl-alpha-D-glucosamine <=> Undecaprenyl-diphospho-N-acetylmuramoyl-(N-acetylglucosamine)-L-alanyl-D-glutamyl-meso-2,6-diaminopimeloyl-D-alanyl-D-alanine + UDP (R05032, EC 2.4.1.227). Catalysed by UDP-N-acetylglucosamine--N-acetylmuramyl-(pentapeptide) pyrophosphoryl-undecaprenol N-acetylglucosamine transferase: murG.
- UDP-N-acetyl-3-(1-carboxyvinyl)-D-glucosamine => UDP-N-acetylmuramate. UDP-N-acetylmuramate + NADP+ <=> UDP-N-acetyl-3-(1-carboxyvinyl)-D-glucosamine + NADPH + H+ (R03192, EC 1.3.1.98). Catalysed by UDP-N-acetylmuramate dehydrogenase: CEQ32_17155.
- D-Alanine <=> D-Alanyl-D-alanine. ATP + 2 D-Alanine <=> ADP + Orthophosphate + D-Alanyl-D-alanine (R01150, EC 6.3.2.4). Catalysed by D-alanine-D-alanine ligase: CEQ32_06110.
- trans,trans-Farnesyl diphosphate => di-trans,poly-cis-Undecaprenyl diphosphate. trans,trans-Farnesyl diphosphate + 8 Isopentenyl diphosphate <=> di-trans,poly-cis-Undecaprenyl diphosphate + 8 Diphosphate (R06447, EC 2.5.1.31). Catalysed by undecaprenyl diphosphate synthase: CEQ32_08020.
- di-trans,poly-cis-Undecaprenyl diphosphate => di-trans,poly-cis-Undecaprenyl phosphate. di-trans,poly-cis-Undecaprenyl diphosphate + H2O <=> di-trans,poly-cis-Undecaprenyl phosphate + Orthophosphate (R05627, EC 3.6.1.27). Catalysed by undecaprenyl-diphosphatase: CEQ32_09485; undecaprenyl-diphosphatase: CEQ32_18845.

Other genes on the map
- CEQ32_20760: monofunctional biosynthetic peptidoglycan transglycosylase [K03814; EC 2.4.99.28]
- CEQ32_17515: penicillin-sensitive transpeptidase [K05366; EC 2.4.99.28, 3.4.16.4]
- mrcB (CEQ32_12960): penicillin-binding protein 1B [K05365; EC 2.4.99.28, 3.4.16.4]
- mrdA (CEQ32_10745): penicillin-binding protein 2 [K05515; EC 3.4.16.4]
- CEQ32_18645: peptidoglycan glycosyltransferase FtsI [K03587; EC 3.4.16.4]
- CEQ32_10765: D-alanyl-D-alanine carboxypeptidase [K07258; EC 3.4.16.4]
- dacB (CEQ32_04825): D-alanyl-D-alanine carboxypeptidase/D-alanyl-D-alanine-endopeptidase [K07259; EC 3.4.16.4, 3.4.21.-]
